# Lipopolysaccharide biosynthesis - Gallibacterium anatis
KEGG pathway gan00540
Organism: Gallibacterium anatis (Prokaryotes > Bacteria > other Gammaproteobacteria > Gallibacterium)
Projected from a reference pathway through KEGG orthologs, so not all of it need apply to this organism.
Class: Metabolism > Glycan biosynthesis and metabolism

Lipopolysaccharide (LPS) is the major component of the outer membrane of Gram-negative bacteria consisting of three domains: a hydrophobic anchor called lipid A, a non-repeating core oligosaccharide (OS) and a repetitive glycan polymer called O-antigen or O-polysaccharide (O-PS). The enzymes for the biosynthesis of lipid A are well conserved among Gram-negative bacterial species. The core OS connecting lipid A with O-antigen is divided into inner and outer parts. Five core types, K-12 and R1-R4, are identified in Escherichia coli, with the common inner part composed of Kdo (ketodeoxyoctulosonic acid) and Hep (heptose) residues and the outer part made of various sugar residues. O-antigen is the most variable part used for serotyping of pathogenic Escherichia coli, where about 170 types are known. All three domains are involved in toxicity, pathogenicity, antimicrobial resistance and other activities.

## KDO2-lipid A biosynthesis, Raetz pathway, LpxL-LpxM type (module M00060, complete in this genome)
1. UDP-N-acetyl-alpha-D-glucosamine => UDP-3-O-(3-hydroxytetradecanoyl)-N-acetylglucosamine. (3R)-3-Hydroxytetradecanoyl-[acyl-carrier protein] + UDP-N-acetyl-alpha-D-glucosamine <=> Acyl-carrier protein + UDP-3-O-(3-hydroxytetradecanoyl)-N-acetylglucosamine (R04567, EC 2.3.1.129). Catalysed by UDP-N-acetylglucosamine acyltransferase: UMN179_01879.
2. UDP-3-O-(3-hydroxytetradecanoyl)-N-acetylglucosamine => UDP-3-O-(3-hydroxytetradecanoyl)-D-glucosamine. UDP-3-O-(3-hydroxytetradecanoyl)-N-acetylglucosamine + H2O <=> UDP-3-O-(3-hydroxytetradecanoyl)-D-glucosamine + Acetate (R04587, EC 3.5.1.108). Catalysed by UDP-3-O-[3-hydroxymyristoyl] N-acetylglucosamine deacetylase: UMN179_00465.
3. UDP-3-O-(3-hydroxytetradecanoyl)-D-glucosamine => UDP-2,3-bis(3-hydroxytetradecanoyl)glucosamine. UDP-3-O-(3-hydroxytetradecanoyl)-D-glucosamine + (3R)-3-Hydroxytetradecanoyl-[acyl-carrier protein] <=> UDP-2,3-bis(3-hydroxytetradecanoyl)glucosamine + Acyl-carrier protein (R04550, EC 2.3.1.191). Catalysed by UDP-3-O-[3-hydroxymyristoyl] glucosamine N-acyltransferase: UMN179_01877.
4. UDP-2,3-bis(3-hydroxytetradecanoyl)glucosamine => Lipid X. UDP-2,3-bis(3-hydroxytetradecanoyl)glucosamine + H2O <=> UMP + Lipid X (R04549, EC 3.6.1.54). Catalysed by UDP-2,3-diacylglucosamine hydrolase: UMN179_00609.
5. UDP-2,3-bis(3-hydroxytetradecanoyl)glucosamine + Lipid X => Lipid A disaccharide. UDP-2,3-bis(3-hydroxytetradecanoyl)glucosamine + Lipid X <=> UDP + Lipid A disaccharide (R04606, EC 2.4.1.182). Catalysed by lipid-A-disaccharide synthase: UMN179_01880.
6. Lipid A disaccharide => 2,3,2'3'-Tetrakis(3-hydroxytetradecanoyl)-D-glucosaminyl-1,6-beta-D-glucosamine 1,4'-bisphosphate. ATP + Lipid A disaccharide <=> ADP + 2,3,2'3'-Tetrakis(3-hydroxytetradecanoyl)-D-glucosaminyl-1,6-beta-D-glucosamine 1,4'-bisphosphate (R04657, EC 2.7.1.130). Catalysed by tetraacyldisaccharide 4'-kinase: UMN179_00663.
7. 2,3,2'3'-Tetrakis(3-hydroxytetradecanoyl)-D-glucosaminyl-1,6-beta-D-glucosamine 1,4'-bisphosphate => 3-Deoxy-D-manno-octulosonyl-lipid IV(A). 2,3,2'3'-Tetrakis(3-hydroxytetradecanoyl)-D-glucosaminyl-1,6-beta-D-glucosamine 1,4'-bisphosphate + CMP-3-deoxy-D-manno-octulosonate <=> 3-Deoxy-D-manno-octulosonyl-lipid IV(A) + CMP (R04658, EC 2.4.99.12). Catalysed by 3-deoxy-D-manno-octulosonic-acid transferase: UMN179_01504.
8. 3-Deoxy-D-manno-octulosonyl-lipid IV(A) => KDO2-lipid IVA. 3-Deoxy-D-manno-octulosonyl-lipid IV(A) + CMP-3-deoxy-D-manno-octulosonate <=> KDO2-lipid IVA + CMP (R05074, EC 2.4.99.13). Catalysed by 3-deoxy-D-manno-octulosonic-acid transferase: UMN179_01504.
9. KDO2-lipid IVA => Lauroyl-KDO2-lipid IV(A). Dodecanoyl-[acyl-carrier protein] + KDO2-lipid IVA <=> Lauroyl-KDO2-lipid IV(A) + Acyl-carrier protein (R05146, EC 2.3.1.241). Catalysed by Kdo2-lipid IVA lauroyltransferase/acyltransferase: UMN179_00169.
10. Lauroyl-KDO2-lipid IV(A) => KDO2-lipid A. Tetradecanoyl-[acp] + Lauroyl-KDO2-lipid IV(A) <=> KDO2-lipid A + Acyl-carrier protein (R05075, EC 2.3.1.243). Catalysed by lauroyl-Kdo2-lipid IVA myristoyltransferase: UMN179_02010.

## Further reactions
  1-Dephospho-KDO2-lipid A => 1-PEtN-KDO2-lipid A. Phosphatidylethanolamine + 1-Dephospho-KDO2-lipid A <=> Diacylglycerol + 1-PEtN-KDO2-lipid A (R12202, EC 2.7.8.43). Catalysed by lipid A ethanolaminephosphotransferase: UMN179_00927.
  3-Deoxy-D-manno-octulosonyl-lipid IV(A) => 4-O-Phospho-alpha-Kdo-(2->6)-lipid IVA. 3-Deoxy-D-manno-octulosonyl-lipid IV(A) + ATP <=> 4-O-Phospho-alpha-Kdo-(2->6)-lipid IVA + ADP (R09767, EC 2.7.1.166). Catalysed by 3-deoxy-D-manno-octulosonic acid kinase: UMN179_01502.
  (9Z)-Hexadec-9-enoyl-KDO2-lipid IV(A) => Palmitoleoyl-myristoyl-KDO2-lipid A. Tetradecanoyl-[acp] + (9Z)-Hexadec-9-enoyl-KDO2-lipid IV(A) <=> Palmitoleoyl-myristoyl-KDO2-lipid A + Acyl-carrier protein (R12197, EC 2.3.1.243). Catalysed by lauroyl-Kdo2-lipid IVA myristoyltransferase: UMN179_02010.
  KDO2-lipid A => KDO2-lipid A 1-(2-aminoethyl diphosphate). Phosphatidylethanolamine + KDO2-lipid A <=> Diacylglycerol + KDO2-lipid A 1-(2-aminoethyl diphosphate) (R11555, EC 2.7.8.43). Catalysed by lipid A ethanolaminephosphotransferase: UMN179_00927.
  KDO2-lipid A 1-(2-aminoethyl diphosphate) => KDO2-lipid A 1,4'-bis(2-aminoethyl diphosphate). Phosphatidylethanolamine + KDO2-lipid A 1-(2-aminoethyl diphosphate) <=> Diacylglycerol + KDO2-lipid A 1,4'-bis(2-aminoethyl diphosphate) (R11557, EC 2.7.8.43). Catalysed by lipid A ethanolaminephosphotransferase: UMN179_00927.
  Octadecanoyl-[acyl-carrier protein] + H. pylori KDO2-lipid IVA <=> Stearoyl-KDO2-lipid IVA + Acyl-carrier protein (R12193, EC 2.3.1.-). Catalysed by Kdo2-lipid IVA lauroyltransferase/acyltransferase: UMN179_00169.
  3-Deoxy-D-manno-octulosonyl-lipid IV(A) + CMP-3-deoxy-D-manno-octulosonate <=> Di[3-deoxy-D-manno-octulosonyl]-lipid IV(A) + CMP (R06285, EC 2.4.99.13). Catalysed by 3-deoxy-D-manno-octulosonic-acid transferase: UMN179_01504.

## Other genes on the map
  UMN179_01931: ADP-heptose:LPS heptosyltransferase II [K02843; EC 2.4.99.24]

## Modules complete in this genome
  KDO2-lipid A biosynthesis, Raetz pathway, LpxL-LpxM type (M00060)
